Organism: Magnetococcus marinus MC-1. Proteins placed by automatic annotation (unreviewed entries).

Member: apolipoprotein N-acyltransferase (EC 2.3.1.269). Genes: lnt (Mmc1_1439, A0L7K7)
  N-terminal S-1,2-diacyl-sn-glyceryl-L-cysteinyl-[lipoprotein] + a glycerophospholipid = N-acyl-S-1,2-diacyl-sn-glyceryl-L-cysteinyl-[lipoprotein] + a 2-acyl-sn-glycero-3-phospholipid + H(+) [RHEA:48228]

Pathway: lipoprotein biosynthesis (N-acyl transfer) (protein modification) in Magnetococcus marinus MC-1.
